Organism: Callithrix jacchus

Ligands in cell-cell communication lists:
DSC2: listed by ConnectomeDB2025; inferred from the human pair; PMID 27298358

Receptor: DSG1